# Vesicle trafficking > post-Golgi trafficking > target membrane fusion > regulation > tethering factor (TNO1)

Organism: Setaria viridis
Source: MapMan bin assignment (PLAZA 5.0)

Genes assigned to this bin (1):
- LOC117860401 (trans-Golgi network-localized SYP41-interacting protein 1)

Identifier: 22.3.5.2.2
Parent bin: Vesicle trafficking > post-Golgi trafficking > target membrane fusion > regulation
